Pathway: Protein processing in endoplasmic reticulum - Dictyostelium purpureum (cellular slime mold)
KEGG pathway dpp04141
Organism: Dictyostelium purpureum (cellular slime mold) (Eukaryotes > Protists > Amoebozoa > Dictyostelia)
The steps and any description are KEGG's general ones. This genome's genes are matched to them by orthology.
Class: Genetic Information Processing > Folding, sorting and degradation

The endoplasmic reticulum (ER) is a subcellular organelle where proteins are folded with the help of lumenal chaperones. Newly synthesized peptides enter the ER via the sec61 pore and are glycosylated. Correctly folded proteins are packaged into transport vesicles that shuttle them to the Golgi complex. Misfolded proteins are retained within the ER lumen in complex with molecular chaperones. Proteins that are terminally misfolded bind to BiP and are directed toward degradation through the proteasome in a process called ER-associated degradation (ERAD). Accumulation of misfolded proteins in the ER causes ER stress and activates a signaling pathway called the unfolded protein response (UPR). In certain severe situations, however, the protective mechanisms activated by the UPR are not sufficient to restore normal ER function and cells die by apoptosis.

Interactions and regulation (reference wiring, genes placed by orthology)
  DICPUDRAFT_151816 [SEC13]/DICPUDRAFT_152246 [SEC31] binds DICPUDRAFT_44673 [SEC23]/DICPUDRAFT_4830 [SEC24] and sarB/sarA.
  DICPUDRAFT_159956 [PREB] activates sarB/sarA.
  DICPUDRAFT_96687 [ERO1L] activates DICPUDRAFT_58708 [PDIA1] group (DICPUDRAFT_58708 [PDIA1], DICPUDRAFT_46457 [PDIA1], DICPUDRAFT_76580 [PDIA6], DICPUDRAFT_51128 [PDIA6]).
  DICPUDRAFT_89866 [BCAP31] binds the complex of DICPUDRAFT_80780 [SSR1]/DICPUDRAFT_82569 [SSR2]/DICPUDRAFT_11664 [SSR3] + DICPUDRAFT_47601 [SEC61A]/DICPUDRAFT_36820 [SEC61B]/DICPUDRAFT_58447 [SEC61G].
  DICPUDRAFT_57268 [NSFL1C] binds DICPUDRAFT_81538 [VCP].
  DICPUDRAFT_83074 [NPLOC4] binds DICPUDRAFT_81538 [VCP] and DICPUDRAFT_51398 [UFD1].

Genes
  DICPUDRAFT_47601: hypothetical protein [K10956]
  DICPUDRAFT_36820: hypothetical protein [K09481]
  DICPUDRAFT_58447: hypothetical protein [K07342]
  DICPUDRAFT_155106: hypothetical protein [K09540]
  DICPUDRAFT_91755: hypothetical protein [K12666]
  DICPUDRAFT_77786: hypothetical protein [K12667]
  DICPUDRAFT_27911: dolichyl-diphosphooligosaccharide-protein glycotransferase [K12668]
  DICPUDRAFT_158975: hypothetical protein [K12670]
  DICPUDRAFT_150543: STT3 subunit of oligosaccharyl transferase [K07151; EC 2.4.99.18]
  DICPUDRAFT_157428: hypothetical protein [K19478]
  DICPUDRAFT_92195: hypothetical protein [K26501]
  DICPUDRAFT_53711: hypothetical protein [K01228; EC 3.2.1.106]
  DICPUDRAFT_156336: hypothetical protein [K09486]
  DICPUDRAFT_52641: hypothetical protein [K09490; EC 5.6.1.10]
  DICPUDRAFT_89239: hypothetical protein [K09523]
  DICPUDRAFT_98061: hypothetical protein [K09487]
  DICPUDRAFT_49160: hypothetical protein [K05546; EC 3.2.1.207]
  DICPUDRAFT_57640: hypothetical protein [K08288]
  DICPUDRAFT_91409: hypothetical protein [K08057]
  DICPUDRAFT_50849: hypothetical protein [K08057]
  DICPUDRAFT_157585: hypothetical protein [K01230; EC 3.2.1.113]
  DICPUDRAFT_55071: hypothetical protein [K01230; EC 3.2.1.113]
  DICPUDRAFT_86464: hypothetical protein [K01230; EC 3.2.1.113]
  DICPUDRAFT_155265: hypothetical protein [K01230; EC 3.2.1.113]
  DICPUDRAFT_153487: hypothetical protein [K10080]
  DICPUDRAFT_159956: hypothetical protein [K14003]
  sarB (DICPUDRAFT_168733): sarB, Sar1 GTPase [K07953; EC 3.6.5.-]
  sarA (DICPUDRAFT_46167): GTP-binding protein Sar1A [K07953; EC 3.6.5.-]
  DICPUDRAFT_151816: hypothetical protein [K14004]
  DICPUDRAFT_152246: hypothetical protein [K14005]
  DICPUDRAFT_44673: hypothetical protein [K14006]
  DICPUDRAFT_4830: hypothetical protein [K14007]
  DICPUDRAFT_82586: hypothetical protein [K11718; EC 2.4.1.-]
  DICPUDRAFT_91147: hypothetical protein [K10085]
  DICPUDRAFT_58708: hypothetical protein [K09580; EC 5.3.4.1]
  DICPUDRAFT_46457: hypothetical protein [K09580; EC 5.3.4.1]
  DICPUDRAFT_76580: hypothetical protein [K09584; EC 5.3.4.1]
  DICPUDRAFT_51128: hypothetical protein [K09584; EC 5.3.4.1]
  DICPUDRAFT_96687: hypothetical protein [K10950; EC 1.8.4.-]
  DICPUDRAFT_80780: hypothetical protein [K13249]
  DICPUDRAFT_82569: hypothetical protein [K13250]
  DICPUDRAFT_11664: hypothetical protein [K13251]
  DICPUDRAFT_89866: hypothetical protein [K14009]
  DICPUDRAFT_31114: hypothetical protein [K13989]
  DICPUDRAFT_148205: hypothetical protein [K13989]
  DICPUDRAFT_57268: hypothetical protein [K14012]
  DICPUDRAFT_81538: cell division cycle protein 48 [K13525]
  DICPUDRAFT_83074: hypothetical protein [K14015]
  DICPUDRAFT_51398: hypothetical protein [K14016]
  DICPUDRAFT_49867: heat shock protein [K03283]
  DICPUDRAFT_41541: hypothetical protein [K03283]
  DICPUDRAFT_153948: hypothetical protein [K03283]
  DICPUDRAFT_48640: heat shock protein [K09503]
  DICPUDRAFT_49949: heat shock cognate 90 kDa protein [K04079]
  DICPUDRAFT_157066: hypothetical protein [K09562]
  DICPUDRAFT_75212: hypothetical protein [K13993]
  DICPUDRAFT_58428: hypothetical protein [K13993]
  DICPUDRAFT_88743: hypothetical protein [K13719; EC 3.1.2.-]
  DICPUDRAFT_53053: hypothetical protein [K14018]
  DICPUDRAFT_48776: hypothetical protein [K10839]
  DICPUDRAFT_147180: hypothetical protein [K04523]
  DICPUDRAFT_155735: hypothetical protein [K01456; EC 3.5.1.52]
  DICPUDRAFT_59083: hypothetical protein [K10597; EC 2.3.2.27]
  DICPUDRAFT_160156: eukaryotic translation initiation factor 2 alpha [K03237]
  DICPUDRAFT_42435: hypothetical protein [K08653; EC 3.4.21.112]
  DICPUDRAFT_91002: hypothetical protein [K07765; EC 3.4.24.85]
  DICPUDRAFT_80608: hypothetical protein [K08852; EC 2.7.11.1, 3.1.26.-]
  DICPUDRAFT_58819: hypothetical protein [K08852; EC 2.7.11.1, 3.1.26.-]
  DICPUDRAFT_153950: hypothetical protein [K10661; EC 2.3.2.27]
  DICPUDRAFT_82011: hypothetical protein [K04554; EC 2.3.2.23]
  DICPUDRAFT_150130: hypothetical protein [K04554; EC 2.3.2.23]
  DICPUDRAFT_58977: hypothetical protein [K10575; EC 2.3.2.23]
  DICPUDRAFT_51943: hypothetical protein [K10575; EC 2.3.2.23]
  DICPUDRAFT_51920: hypothetical protein [K04555; EC 2.3.2.23]
  DICPUDRAFT_33094: hypothetical protein [K10601; EC 2.3.2.27]
  DICPUDRAFT_99293: hypothetical protein [K10666; EC 2.3.2.27]
  DICPUDRAFT_6769: hypothetical protein [K14026]
  DICPUDRAFT_53219: hypothetical protein [K10636; EC 2.3.2.36]
  DICPUDRAFT_88388: hypothetical protein [K03868; EC 2.3.2.32]
  DICPUDRAFT_44981: cullin [K03347]
  DICPUDRAFT_46683: hypothetical protein [K03347]
  DICPUDRAFT_57147: hypothetical protein [K03347]
  DICPUDRAFT_97089: cytosolic glycoprotein FP21 [K03094]

Compounds on the reference map, across all species
Calcium cation; (Glc)3 (GlcNAc)2 (Man)9 (Asn)1; (Glc)1 (GlcNAc)2 (Man)9 (Asn)1; (GlcNAc)2 (Man)9 (Asn)1; (GlcNAc)2 (Man)5 (Asn)1; (GlcNAc)2 (Man)8 (Asn)1

Related pathways
  N-Glycan biosynthesis; Proteasome; Protein export
